Glycerophospholipid metabolism in Thalassobacillus cyri

Class: Membrane lipid metabolism. Proteins placed by automatic annotation (unreviewed entries).

Member: glycerol-3-phosphate dehydrogenase [NAD(P)(+)] (EC 1.1.1.94); glycerol-3-phosphate dehydrogenase (NAD(+)) (EC 1.1.1.8). Genes: gpsA (SAMN05421743_106103, A0A1H4CLT4)
  sn-glycerol 3-phosphate + NAD(+) = dihydroxyacetone phosphate + NADH + H(+) [RHEA:11092]
  sn-glycerol 3-phosphate + NADP(+) = dihydroxyacetone phosphate + NADPH + H(+) [RHEA:11096]
Member: heptaprenylglyceryl phosphate synthase (EC 2.5.1.n9). Genes: pcrB (SAMN05421743_11024, A0A1H4EY98)
  sn-glycerol 1-phosphate + all-trans-heptaprenyl diphosphate = 3-heptaprenyl-sn-glycero-1-phosphate + diphosphate [RHEA:33495]
